DTTP biosynthesis in Chitinibacter fontanus

Class: Pyrimidine metabolism. Proteins placed by automatic annotation (unreviewed entries).

Member: thymidylate synthase (EC 2.1.1.45). Genes: thyA (HZU75_02085, A0A7D5Z4D3)
  dUMP + (6R)-5,10-methylene-5,6,7,8-tetrahydrofolate = 7,8-dihydrofolate + dTMP [RHEA:12104]
